A KEGG organism pathway
Organism: Prescottella soli (Prokaryotes > Bacteria > Actinomycetota > Prescottella)
Genes are placed on KEGG's reference pathway by orthology. The organism may not use every step.
Only part of this genome's gene assignments is listed here.

## Interactions and regulation (reference wiring, genes placed by orthology)
beta-Lactam antibiotics indirectly activates ABI214_11280 [oppF].
beta-Lactam antibiotics activates ABI214_01545 [blaR1].
ABI214_11280 [oppF] indirectly activates ABI214_17415 [nagZ].

## Genes
ABI214_17415: glycoside hydrolase family 3 N-terminal domain-containing protein [K01207; EC 3.2.1.52]
ABI214_01545: M48 family metalloprotease [K02172]
ABI214_11280: ABC transporter ATP-binding protein [K10823]

This pathway is beta-Lactam resistance - Prescottella soli.
KEGG pathway psow01501
Class: Human Diseases > Drug resistance: antimicrobial
